# Streptomycin biosynthesis - Aeromonas simiae
KEGG pathway asim00521
Organism: Aeromonas simiae (Prokaryotes > Bacteria > other Gammaproteobacteria > Aeromonas)
The steps and any description are KEGG's general ones. This genome's genes are matched to them by orthology.
Class: Metabolism > Biosynthesis of other secondary metabolites

## dTDP-L-Rha biosynthesis, Glc-1P => dTDP-L-Rha (module M00793, partly present)
(1) D-Glucose 1-phosphate => dTDP-glucose. Reaction R02328. No gene is listed for this step.
(2) dTDP-glucose => dTDP-4-oxo-6-deoxy-D-glucose. dTDP-glucose <=> dTDP-4-oxo-6-deoxy-D-glucose + H2O (R06513, EC 4.2.1.46). Catalysed by dTDP-glucose 4,6-dehydratase: rfbB (FE240_10100).
(3) dTDP-4-oxo-6-deoxy-D-glucose <=> dTDP-4-dehydro-beta-L-rhamnose (R06514, EC 5.1.3.13). Catalysed by dTDP-4-dehydrorhamnose 3,5-epimerase: rfbC (FE240_10010).
(4) dTDP-4-dehydro-beta-L-rhamnose => dTDP-L-rhamnose. dTDP-L-rhamnose + NADP+ <=> dTDP-4-dehydro-beta-L-rhamnose + NADPH + H+ (R02777, EC 1.1.1.133). Catalysed by dTDP-4-dehydrorhamnose reductase: rfbD (FE240_10015).

## Further reactions
- D-Glucose 1-phosphate <=> D-Glucose 6-phosphate (R08639, EC 5.4.2.2). Catalysed by phosphoglucomutase: FE240_05560.
- 1D-myo-Inositol 3-phosphate => myo-Inositol. 1D-myo-Inositol 3-phosphate + H2O <=> myo-Inositol + Orthophosphate (R01187, EC 3.1.3.25). Catalysed by myo-inositol-1(or 4)-monophosphatase: suhB (FE240_10155).
- D-Glucose => D-Glucose 6-phosphate. ATP + D-Glucose <=> ADP + D-Glucose 6-phosphate (R00299, EC 2.7.1.2). Catalysed by glucokinase: FE240_06330.
